Receptor: PCDHB15
Organism: Macaca mulatta

Ligands in cell-cell communication lists:
PCDHB15: listed by ConnectomeDB2025; inferred from the human pair; PMID 25171406